Mureine biosynthesis in Candidatus Lokiarchaeum ossiferum

Genome GCA_025839675.1 (Asgardarchaeota); 2 of 11 orthologous groups present.

- Rfe, UDP-N-acetylmuramyl pentapeptide phosphotransferase/UDP-N-acetylglucosamine-1-phosphate transferase (COG0472; EC 2.7.8.13): NEF87_003615 (UYP47330.1, 454 aa)
- DdlA, D-alanine-D-alanine ligase (COG1181; EC 6.3.2.4): NEF87_003879 (UYP47594.1, 363 aa)
Not found in this genome: MurA (COG0766), MurB (COG0812), MurC (COG0773), MurD (COG0771), MurE (COG0769), MurF (COG0770), MurG (COG0707), MurI (COG0796), Alr (COG0787)
